A KEGG organism pathway
Organism: Ferrimonas balearica (Prokaryotes > Bacteria > other Gammaproteobacteria > Ferrimonas)
The steps and any description are KEGG's general ones. This genome's genes are matched to them by orthology.

Reaction sequence 1:
Step 1: Carbamoyl phosphate + L-Ornithine => L-Citrulline. Carbamoyl phosphate + L-Ornithine <=> Orthophosphate + L-Citrulline (R01398, EC 2.1.3.3). Catalysed by ornithine carbamoyltransferase: Fbal_0312.
Step 2: L-Citrulline + L-Aspartate => N-(L-Arginino)succinate. ATP + L-Citrulline + L-Aspartate <=> AMP + Diphosphate + N-(L-Arginino)succinate (R01954, EC 6.3.4.5). Catalysed by argininosuccinate synthase: Fbal_0313.
Step 3: N-(L-Arginino)succinate => L-Arginine + Fumarate. N-(L-Arginino)succinate <=> Fumarate + L-Arginine (R01086, EC 4.3.2.1). Catalysed by argininosuccinate lyase / amino-acid N-acetyltransferase: N-acetylglutamate synthase (Fbal_0314).

Reaction sequence 2 (genes listed for only part of it):
Step 1: Ammonia => L-Glutamine. ATP + L-Glutamate + Ammonia <=> ADP + Orthophosphate + L-Glutamine (R00253, EC 6.3.1.2). Catalysed by glutamine synthetase: Fbal_0091, Fbal_1136, Fbal_1137.
Step 2: L-Glutamine => Carbamoyl phosphate. 2 ATP + L-Glutamine + HCO3- + H2O <=> 2 ADP + Orthophosphate + L-Glutamate + Carbamoyl phosphate (R00575, EC 6.3.5.5). Catalysed by carbamoyl-phosphate synthase large subunit: Fbal_2884; carbamoyl-phosphate synthase small subunit: Fbal_2885.
Step 3: Carbamoyl phosphate => L-Citrulline. Reaction R01398 (Fbal_0312), as in step 1 of reaction sequence 1.
Step 4: L-Citrulline => N-(L-Arginino)succinate. Reaction R01954 (Fbal_0313), as in step 2 of reaction sequence 1.
Step 5: N-(L-Arginino)succinate => L-Arginine. Reaction R01086 (N-acetylglutamate synthase), as in step 3 of reaction sequence 1.
Step 6: L-Arginine => CO2 + Ammonia. Reaction R13308. No gene is listed for this step.

Reaction sequence 3 (genes listed for only part of it):
Step 1: L-Glutamate => N-Acetyl-L-glutamate. Acetyl-CoA + L-Glutamate <=> CoA + N-Acetyl-L-glutamate (R00259, EC 2.3.1.1). Catalysed by argininosuccinate lyase / amino-acid N-acetyltransferase: N-acetylglutamate synthase.
Step 2: N-Acetyl-L-glutamate => N-Acetyl-L-glutamate 5-phosphate. ATP + N-Acetyl-L-glutamate <=> ADP + N-Acetyl-L-glutamate 5-phosphate (R02649, EC 2.7.2.8). Catalysed by acetylglutamate kinase: Fbal_0311.
Step 3: N-Acetyl-L-glutamate 5-phosphate => N-Acetyl-L-glutamate 5-semialdehyde. N-Acetyl-L-glutamate 5-semialdehyde + Orthophosphate + NADP+ <=> N-Acetyl-L-glutamate 5-phosphate + NADPH + H+ (R03443, EC 1.2.1.38). Catalysed by N-acetyl-gamma-glutamyl-phosphate reductase: Fbal_0310.
Step 4: N-Acetyl-L-glutamate 5-semialdehyde => N-Acetylornithine. N-Acetylornithine + 2-Oxoglutarate <=> N-Acetyl-L-glutamate 5-semialdehyde + L-Glutamate (R02283, EC 2.6.1.11). Catalysed by acetylornithine/N-succinyldiaminopimelate aminotransferase: Fbal_3405.
Step 5: N-Acetylornithine => L-Ornithine. Reaction R00669 or R02282. No gene is listed for this step.

Further reactions:
- L-Glutamate <=> Ammonia. L-Glutamate + NAD+ + H2O <=> 2-Oxoglutarate + Ammonia + NADH + H+ (R00243, EC 1.4.1.2). Catalysed by glutamate dehydrogenase: Fbal_1883.
- L-Glutamine => Ammonia. L-Glutamine + H2O <=> L-Glutamate + Ammonia (R00256, EC 3.5.1.2, 6.3.5.5). Catalysed by glutaminase: Fbal_2953; carbamoyl-phosphate synthase large subunit: Fbal_2884; carbamoyl-phosphate synthase small subunit: Fbal_2885.
- 2-Oxoglutarate => L-Glutamate. L-Alanine + 2-Oxoglutarate <=> Pyruvate + L-Glutamate (R00258, EC 2.6.1.2). Catalysed by alanine-synthesizing transaminase: Fbal_2373.
- 2-Oxoglutarate => L-Glutamate. L-Aspartate + 2-Oxoglutarate <=> Oxaloacetate + L-Glutamate (R00355, EC 2.6.1.1). Catalysed by aspartate aminotransferase: Fbal_1917.

Name of this pathway: Arginine biosynthesis - Ferrimonas balearica
KEGG pathway fbl00220
Class: Metabolism > Amino acid metabolism

Modules complete in this genome:
- Arginine biosynthesis, ornithine => arginine (M00844)
